A KEGG organism pathway
Organism: Rhizobium brockwellii (Prokaryotes > Bacteria > Alphaproteobacteria > Rhizobium)
The steps and any description are KEGG's general ones. This genome's genes are matched to them by orthology.

Reactions
  2-Amino-3-carboxymuconate semialdehyde => 2-Aminomuconate semialdehyde. 2-Amino-3-carboxymuconate semialdehyde <=> 2-Aminomuconate semialdehyde + CO2 (R04323, EC 4.1.1.45). Catalysed by aminocarboxymuconate-semialdehyde decarboxylase: RLCC275e_25575.
  5-Hydroxy-L-tryptophan => Serotonin. 5-Hydroxy-L-tryptophan <=> Serotonin + CO2 (R02701, EC 4.1.1.28). Catalysed by aromatic-L-amino-acid/L-tryptophan decarboxylase: RLCC275e_26640.
  L-Tryptophan => Tryptamine. L-Tryptophan <=> Tryptamine + CO2 (R00685, EC 4.1.1.105, 4.1.1.28). Catalysed by aromatic-L-amino-acid/L-tryptophan decarboxylase: RLCC275e_26640.
  3-Hydroxyanthranilate => Cinnavalininate. 2 3-Hydroxyanthranilate + 4 Oxygen <=> Cinnavalininate + 2 Superoxide + 2 Hydrogen peroxide + 2 H+ (R02670, EC 1.11.1.21, 1.11.1.6). Catalysed by catalase: RLCC275e_03310, RLCC275e_08185; catalase-peroxidase: katG (RLCC275e_25055).
  Indole-3-acetaldehyde => Indole-3-acetate. Indole-3-acetaldehyde + NAD+ + H2O <=> Indole-3-acetate + NADH + H+ (R02678, EC 1.2.1.3). Catalysed by aldehyde dehydrogenase (NAD+): RLCC275e_11660, RLCC275e_26030, RLCC275e_27650.
  (Indol-3-yl)acetamide => Indole-3-acetate. (Indol-3-yl)acetamide + H2O <=> Indole-3-acetate + Ammonia (R03096, EC 3.5.1.4). Catalysed by amidase: RLCC275e_24960, RLCC275e_29805, RLCC275e_31130.
  3-Indoleacetonitrile => Indole-3-acetate. 3-Indoleacetonitrile + 2 H2O <=> Indole-3-acetate + Ammonia (R03093, EC 3.5.5.1). Catalysed by nitrilase: RLCC275e_01410.
  3-Indoleacetonitrile => (Indol-3-yl)acetamide. (Indol-3-yl)acetamide <=> 3-Indoleacetonitrile + H2O (R04020, EC 4.2.1.84). Catalysed by nitrile hydratase subunit alpha: nthA (RLCC275e_14065); nitrile hydratase subunit beta: nthB (RLCC275e_14060).
  3-Hydroxykynurenamine => 4,8-Dihydroxyquinoline. 3-Hydroxykynurenamine + Oxygen <=> 4,8-Dihydroxyquinoline + Ammonia + Hydrogen peroxide (R04907, EC 1.4.3.4). Catalysed by monoamine oxidase: RLCC275e_24185, RLCC275e_30110.
  2-Oxoadipate => Glutaryl-CoA. 2-Oxoadipate + CoA + NAD+ <=> Glutaryl-CoA + CO2 + NADH + H+ (R01933, EC 1.2.1.-). Catalysed by dihydrolipoyl dehydrogenase: lpdA (RLCC275e_09230), RLCC275e_20345, lpdA (RLCC275e_32230); 2-oxoglutarate dehydrogenase E2 component (dihydrolipoamide succinyltransferase): odhB (RLCC275e_20365).
  Glutaryl-CoA => Crotonoyl-CoA. Glutaryl-CoA + Electron-transferring flavoprotein <=> Crotonoyl-CoA + Reduced electron-transferring flavoprotein + CO2 (R02488, EC 1.3.8.6). Catalysed by glutaryl-CoA dehydrogenase: RLCC275e_29360.
  Crotonoyl-CoA => (S)-3-Hydroxybutanoyl-CoA. (S)-3-Hydroxybutanoyl-CoA <=> Crotonoyl-CoA + H2O (R03026, EC 4.2.1.17). Catalysed by enoyl-CoA hydratase: RLCC275e_23770; 3-hydroxyacyl-CoA dehydrogenase / enoyl-CoA hydratase / 3-hydroxybutyryl-CoA epimerase: RLCC275e_01080.
  (S)-3-Hydroxybutanoyl-CoA => Acetoacetyl-CoA. (S)-3-Hydroxybutanoyl-CoA + NAD+ <=> Acetoacetyl-CoA + NADH + H+ (R01975, EC 1.1.1.35). Catalysed by 3-hydroxyacyl-CoA dehydrogenase / enoyl-CoA hydratase / 3-hydroxybutyryl-CoA epimerase: RLCC275e_01080.
  Acetoacetyl-CoA => Acetyl-CoA. 2 Acetyl-CoA <=> CoA + Acetoacetyl-CoA (R00238, EC 2.3.1.9). Catalysed by acetyl-CoA C-acetyltransferase: RLCC275e_01070, RLCC275e_21330, RLCC275e_25115, RLCC275e_32205.
  5-Hydroxykynurenine => 5-Hydroxykynurenamine. 5-Hydroxykynurenamine + CO2 <=> 5-Hydroxykynurenine (R04909, EC 4.1.1.28). Catalysed by aromatic-L-amino-acid/L-tryptophan decarboxylase: RLCC275e_26640.
  5-Hydroxykynurenamine => 4,6-Dihydroxyquinoline. 5-Hydroxykynurenamine + H2O + Oxygen <=> 4,6-Dihydroxyquinoline + Ammonia + Hydrogen peroxide + H2O (R04908, EC 1.4.3.4). Catalysed by monoamine oxidase: RLCC275e_24185, RLCC275e_30110.
  Serotonin => 5-Hydroxyindoleacetaldehyde. Serotonin + H2O + Oxygen <=> 5-Hydroxyindoleacetaldehyde + Ammonia + Hydrogen peroxide (R02908, EC 1.4.3.4). Catalysed by monoamine oxidase: RLCC275e_24185, RLCC275e_30110.
  5-Hydroxyindoleacetaldehyde => 5-Hydroxyindoleacetate. 5-Hydroxyindoleacetaldehyde + NAD+ + H2O <=> 5-Hydroxyindoleacetate + H+ + NADH (R04903, EC 1.2.1.3). Catalysed by aldehyde dehydrogenase (NAD+): RLCC275e_11660, RLCC275e_26030, RLCC275e_27650.
  Tryptamine => Indole-3-acetaldehyde. Tryptamine + H2O + Oxygen <=> Indole-3-acetaldehyde + Ammonia + Hydrogen peroxide (R02173, EC 1.4.3.4). Catalysed by monoamine oxidase: RLCC275e_24185, RLCC275e_30110.

The pathway described above: Tryptophan metabolism - Rhizobium brockwellii
KEGG pathway rbw00380
Class: Metabolism > Amino acid metabolism
